sphingolipid biosynthesis (plants)

Organism: Quercus suber
Source: CorkoakCyc enzyme list, placed on PMN pathways by enzyme name (computationally predicted pathway/genome database)

Steps:
1. H+ + L-serine + palmitoyl-CoA => CO2 + 3-dehydrosphinganine + coenzyme A (EC 2.3.1.50; SERINE-C-PALMITOYLTRANSFERASE-RXN)
   enzyme: serine palmitoyltransferase, encoded by LOC112019742, LOC111991742, LOC112021521, LOC112023933, LOC112009019, LOC112028350, LOC112029748, LOC112030111, LOC111985595, LOC112013759, LOC112038421
2. 3-dehydrosphinganine + NADPH + H+ => sphinganine + NADP+ (EC 1.1.1.102; 3-DEHYDROSPHINGANINE-REDUCTASE-RXN)
   enzyme: 3-ketodihydrosphingosine reductase, encoded by LOC111993604, LOC112007593, LOC112014333
   enzyme: 3-dehydrosphinganine reductase, encoded by LOC112032523
3. sphinganine + an acyl-CoA => a dihydroceramide + coenzyme A + H+ (EC 2.3.1.24; RXN-7792)
   no enzyme is linked to this step in the database
4. a dihydroceramide + a sterol 3-glucoside => a β-D-glucosyl-N-acylsphinganine + a sterol (EC 2.4.1; RXN-7801)
   no enzyme is linked to this step in the database
5. UDP-α-D-glucose + a dihydroceramide => a β-D-glucosyl-N-acylsphinganine + UDP + H+ (EC 2.4.1.80; RXN-7793)
   enzyme: Ceramide glucosyltransferase, encoded by LOC112023074, LOC112024914, LOC111983745, LOC112000889
   follows step 3
6. a β-D-glucosyl-N-acylsphinganine + dioxygen + 2 ferrocytochrome b5 + 2 H+ => a β-D-glucosyl-N-acylsphingosine + 2 ferricytochrome b5 + 2 H2O (EC 1.14.19.17; RXN-11341)
   no enzyme is linked to this step in the database
   follows step 4
7. a dihydroceramide + dioxygen + 2 ferrocytochrome b5 + 2 H+ => a (C18)-phytoceramide + H2O + 2 ferricytochrome b5 (EC 1.14.18.5; RXN-14250)
   enzyme: sphingolipid 4-monooxygenase, encoded by LOC111993167, LOC111994826, LOC112031613, LOC111984469, LOC112033980, LOC112001532
   follows step 3
8. a (C18)-phytoceramide + dioxygen + 2 ferrocytochrome b5 + 2 H+ => an (8E)-4-hydroxysphing-8-enine ceramide + 2 ferricytochrome b5 + 2 H2O (EC 1.14.19.29; RXN-7798)
   no enzyme is linked to this step in the database
9. a dihydroceramide + ATP => a dihydroceramide 1-phosphate + ADP + H+ (EC 2.7.1.138; RXN-7799)
   enzyme: Ceramide kinase, encoded by LOC112017209
   follows step 3
10. a dihydroceramide + dioxygen + 2 ferrocytochrome b5 + 2 H+ => a (2'R)-2'-hydroxydihydroceramide + 2 ferricytochrome b5 + H2O (EC 1.14.18.7; RXN-7796)
   no enzyme is linked to this step in the database
   follows step 3
11. a 1-phosphatidyl-1D-myo-inositol + a dihydroceramide => an inositol phosphodihydroceramide + a 1,2-diacyl-sn-glycerol (EC 2.7.1; RXN-7795)
   enzyme: inositolphosphorylceramide synthase, encoded by LOC112012117, LOC111988167
   follows step 3
12. sphinganine + ATP => H+ + sphinganine 1-phosphate + ADP (EC 2.7.1.91; SPHINGANINE-KINASE-RXN)
   enzyme: sphinganine kinase, encoded by LOC112006063, LOC112022065, LOC112009172, LOC112029132, LOC112012450, LOC112014290, LOC111988863
   follows step 2
13. sphinganine + dioxygen + 2 ferrocytochrome b5 + 2 H+ => phytosphingosine + H2O + 2 ferricytochrome b5 (EC 1.14.18.5; RXN3O-1380)
   no enzyme is linked to this step in the database
   follows step 2

Genes (35): LOC112019742, LOC111991742, LOC112021521, LOC112023933, LOC112009019, LOC112028350, LOC112029748, LOC112030111, LOC111985595, LOC112013759, LOC112038421, LOC111993604, LOC112007593, LOC112032523, LOC112014333, LOC112023074, LOC112024914, LOC111983745, LOC112000889, LOC111993167, LOC111994826, LOC112031613, LOC111984469, LOC112033980, LOC112001532, LOC112017209, LOC112012117, LOC111988167, LOC112006063, LOC112022065, LOC112009172, LOC112029132, LOC112012450, LOC112014290, LOC111988863

Identifier: PWY-5129
Synonyms: ceramide biosynthesis (plants)
Pathway class: Sphingolipid Biosynthesis
Evidence in the reference record: computational

Summary (from the reference record of this pathway):
General Background Sphingolipids are ubiquitous components of eukaryotic cells. They are composed of a long-chain base (amino alcohol), an amide linked fatty acyl chain, and a polar head. The predominant long-chain bases in plants are C18 amino alcohols, with sphinganine, 4-hydroxysphinganine, and 4-hydroxy-8-sphingenine being the prevalent long-chain bases. Whilst, the prevalent long-chain bases of many mammalian sphingolipids, sphingosine (4-sphingenine), is found only in trace amounts in plants. The predominant fatty acyl chains in plants are alpha-hydroxy fatty acids, with saturated C22 to C26 hydroxy fatty acyl chains, especially 2-hydroxylignoceric acid, are the most common ones. Ceramide (without a polar head group), glucosylceramide, and derivatives of inositolphosphorylceramide are the predominant plant sphingolipids. Sphingomyelin, which has phosphocholine as the polar head group and is the major phosphosphingolipid in animals, has not been detected in plants. On the other hand, yeast contains exclusively inositolphosphorylceramides. Species- and tissue-specific diversity of the long-chain base and fatty acyl chain exists in plant glucosylceramides. In general, seed glucosylceramides are enriched with dihydroxy long-chain bases and C16 to C20 saturated hydroxy fatty acids. In contrast, leaves are enriched with trihydroxy long-chain bases and very long-chain (C20 to C26) saturated and monoenoic hydroxy fatty acids. Monoenoic hydroxyl fatty acids are predominantly found in glucosylceramides from cold hardy crops and Arabidopsis. It is estimated that sphingolipids account for up to 10% of total lipids in plants. Glucosylceramide is the major sphingolipid. It is a significant lipid component of the plant cell plasma and tonoplast. While our knowledge of sphingolipid functions are mainly learned from studies in mammals and yeast, plant sphingolipids are thought to serve as membrane structural components and signal molecules. About This Pathway Two mechanisms were shown for ceramide formation via condensation of a fatty acyl group with the amino group of a long chain base. One utilizes acyl-CoAs and is catalyzed by sphinganine N-acyltransferase, the other uses free fatty acids by ceramide synthase. The sphinganine N-acyltransferase route is most likely the major route in plants. The relative activity of sphinganine N-acyltransferase using acyl-CoA of varying chain length from 16 to 24 carbons parallel the distribution of fatty acyl chains in glucosylceramides from different plant sources. It suggests that sphinganine N-acyltransferase plays a key role in determining the respective acyl chain composition of naturally occurring plant glucosylceramides. Although hydroxylation of the long chain base can occur with free sphinganine, hydroxylation and desaturation of long chain bases, as well as alpha-hydroxylation of fatty acyl chains, occur primarily after the formation of ceramides.
